# Acarbose and validamycin biosynthesis - Streptomyces spectabilis
KEGG pathway sspb00525
Organism: Streptomyces spectabilis (Prokaryotes > Bacteria > Actinomycetota > Streptomyces)
Genes are placed on KEGG's reference pathway by orthology. The organism may not use every step.
Class: Metabolism > Biosynthesis of other secondary metabolites

[Reactions]
- D-Glucose 1-phosphate => dTDP-glucose. dTTP + D-Glucose 1-phosphate <=> Diphosphate + dTDP-glucose (R02328, EC 2.7.7.24). Catalysed by glucose-1-phosphate thymidylyltransferase: rfbA (CP982_36605).
- dTDP-glucose => dTDP-4-oxo-6-deoxy-D-glucose. dTDP-glucose <=> dTDP-4-oxo-6-deoxy-D-glucose + H2O (R06513, EC 4.2.1.46). Catalysed by dTDP-glucose 4,6-dehydratase: rfbB (CP982_36610).

[Compounds on the reference map, across all species]
D-Glucose 1-phosphate; dTDP-glucose; dTDP-4-amino-4,6-dideoxy-D-glucose; Acarbose; dTDP-4-oxo-6-deoxy-D-glucose; Validamycin A; 2-epi-5-epi-Valiolone; 2-epi-5-epi-Valiolone 7-phosphate; 5-epi-Valiolone 7-phosphate; 5-epi-Valiolone; 2-Keto-5-epi-valiolone; Valienone; Valienone 7-phosphate; Salbostatin; Cetoniacytone A; Validoxylamine A; alpha-D-Sedoheptulopyranose 7-phosphate; Acarbose 7IV-phosphate; 5-epi-Valiolol 7-phosphate; 1-epi-Valienol 7-phosphate; 1,7-Diphospho-1-epi-valienol; NDP-1-epi-valienol 7-phosphate; dTDP-acarviose-7-phosphate; 1-epi-Valienol 1-phosphate; NDP-1-epi-valienol; Salbostatin 6'-phosphate; Validamine 7-phosphate; Validone 7-phosphate; Validoxylamine A 7'-phosphate; 2-Amino-5-epi-valiolone; 2-Aminovalienone; Cetoniacytone B; Validamycin B; Valienol 1-phosphate; GDP-valienol; Valienol 7-phosphate

[Related pathways]
- Pentose phosphate pathway; Amino sugar and nucleotide sugar metabolism
